Glutathione metabolism in Shimia aestuarii

Class: Sulfur metabolism. Proteins placed by automatic annotation (unreviewed entries).

Member: glutathione gamma-glutamate hydrolase (EC 3.4.19.13); gamma-glutamyltransferase (EC 2.3.2.2). Genes: SAMN04488042_101895 (A0A1I4J7P7)
  glutathione + H2O = L-cysteinylglycine + L-glutamate [RHEA:28807]
  an N-terminal (5-L-glutamyl)-[peptide] + an alpha-amino acid = 5-L-glutamyl amino acid + an N-terminal L-alpha-aminoacyl-[peptide] [RHEA:23904]
  an S-substituted glutathione + H2O = an S-substituted L-cysteinylglycine + L-glutamate [RHEA:59468]
